A KEGG organism pathway
Organism: Aurantimicrobium photophilum (Prokaryotes > Bacteria > Actinomycetota > Aurantimicrobium)
The steps and any description are KEGG's general ones. This genome's genes are matched to them by orthology.

Reactions:
* L-Tyrosine <=> 3-(4-Hydroxyphenyl)pyruvate. L-Tyrosine + 2-Oxoglutarate <=> 3-(4-Hydroxyphenyl)pyruvate + L-Glutamate (R00734, EC 2.6.1.1, 2.6.1.9). Catalysed by aspartate aminotransferase: AURMO_01478; histidinol-phosphate aminotransferase: AURMO_01555, AURMO_01030.
* 3,4-Dihydroxyphenylacetate <=> 2-Hydroxy-5-carboxymethylmuconate semialdehyde. 3,4-Dihydroxyphenylacetate + Oxygen <=> 2-Hydroxy-5-carboxymethylmuconate semialdehyde (R03303, EC 1.13.11.15). Catalysed by 3,4-dihydroxyphenylacetate 2,3-dioxygenase: AURMO_01498.
* 2-Hydroxy-5-carboxymethylmuconate semialdehyde <=> 5-Carboxymethyl-2-hydroxymuconate. 2-Hydroxy-5-carboxymethylmuconate semialdehyde + NAD+ + H2O <=> 5-Carboxymethyl-2-hydroxymuconate + NADH + H+ (R04418, EC 1.1.1.312). Catalysed by 2-hydroxy-4-carboxymuconate semialdehyde hemiacetal dehydrogenase: AURMO_01267.
* 3,4-Dihydroxy-L-phenylalanine => Dopamine. 3,4-Dihydroxy-L-phenylalanine <=> Dopamine + CO2 (R02080, EC 4.1.1.28). Catalysed by aromatic-L-amino-acid/L-tryptophan decarboxylase: AURMO_01560.
* L-Tyrosine => Tyramine. L-Tyrosine <=> Tyramine + CO2 (R00736, EC 4.1.1.28). Catalysed by aromatic-L-amino-acid/L-tryptophan decarboxylase: AURMO_01560.
* 2-Hydroxy-5-carboxymethylmuconate semialdehyde <=> 5-Carboxymethyl-2-hydroxymuconate. 2-Hydroxy-5-carboxymethylmuconate semialdehyde + NADP+ + H2O <=> 5-Carboxymethyl-2-hydroxymuconate + NADPH + H+ (R04419, EC 1.1.1.312). Catalysed by 2-hydroxy-4-carboxymuconate semialdehyde hemiacetal dehydrogenase: AURMO_01267.
* Succinate semialdehyde => Succinate. Succinate semialdehyde + NAD+ + H2O <=> Succinate + NADH + H+ (R00713, EC 1.2.1.16). Catalysed by succinate-semialdehyde dehydrogenase / glutarate-semialdehyde dehydrogenase: AURMO_00057, AURMO_01073, AURMO_00333.
* Succinate semialdehyde => Succinate. Succinate semialdehyde + NADP+ + H2O <=> Succinate + NADPH + H+ (R00714, EC 1.2.1.16, 1.2.1.79). Catalysed by succinate-semialdehyde dehydrogenase / glutarate-semialdehyde dehydrogenase: AURMO_00057, AURMO_01073, AURMO_00333.

Name of this pathway: Tyrosine metabolism - Aurantimicrobium photophilum
KEGG pathway aum00350
Class: Metabolism > Amino acid metabolism
